# Photosynthesis > photophosphorylation > photosystem II > assembly > HCF244-OHP assembly factor complex > component OHP1

Organism: Asparagus officinalis
Source: MapMan bin assignment (PLAZA 5.0)

Genes assigned to this bin (1):
- evm.TU.AsparagusV1_02.111.V1.1

Identifier: 1.1.1.3.7.2
Parent bin: Photosynthesis > photophosphorylation > photosystem II > assembly > HCF244-OHP assembly factor complex
